# NF-kappa B signaling pathway - Peromyscus leucopus (white-footed mouse)
KEGG pathway pleu04064
Organism: Peromyscus leucopus (white-footed mouse) (Eukaryotes > Animals > Mammals > Rodents)
The steps and any description are KEGG's general ones. This genome's genes are matched to them by orthology.
Class: Environmental Information Processing > Signal transduction

Nuclear factor-kappa B (NF-kappa B) is the generic name of a family of transcription factors that function as dimers and regulate genes involved in immunity, inflammation and cell survival. There are several pathways leading to NF-kappa B-activation. The canonical pathway is induced by tumour necrosis factor-alpha (TNF-alpha), interleukin-1 (IL-1) or byproducts of bacterial and viral infections. This pathway relies on IKK- mediated IkappaB-alpha phosphorylation on Ser32 and 36, leading to its degradation, which allows the p50/p65 NF-kappa B dimer to enter the nucleus and activate gene transcription. Atypical pathways are IKK-independent and rely on phosphorylation of IkappaB-alpha on Tyr42 or on Ser residues in IkappaB-alpha PEST domain. The non-canonical pathway is triggered by particular members of the TNFR superfamily, such as lymphotoxin-beta (LT-beta) or BAFF. It involves NIK and IKK-alpha-mediated p100 phosphorylation and processing to p52, resulting in nuclear translocation of p52/RelB heterodimers.

Interactions and regulation (reference wiring, genes placed by orthology):
- Key: -> activation, -| inhibition, => induced expression, =| repressed expression, --- binding, -+- dissociation, ..> indirect effect, -/- lost interaction, ... state change.
- 114690779 [ZAP70] -> Lat (phosphorylation)
- Lat -> Plcg1
- Prkcq -> Card10/Card11/Card14 (phosphorylation)
- Il1b -> Il1r1
- Il1r1 -> the complex of Irak1/Irak4 + Myd88 + Traf6
- the complex of Irak1/Irak4 + Myd88 + Traf6 -> the complex of Tab1/Tab2/Tab3 + Map3k7
- Syk -> Btk (phosphorylation)
- the complex of Btk + Blnk -> Plcg2
- Prkcb -> Card10/Card11/Card14 (phosphorylation)
- Tnf -> Tnfrsf1a
- Tnfrsf1a -> the complex of Traf2/Traf5 + Ripk1 + Tradd
- the complex of Traf2/Traf5 + Ripk1 + Tradd -> the complex of Tab1/Tab2/Tab3 + Map3k7
- Eda -> Edar
- Edar --- Edaradd
- Edaradd --- Traf6
- Traf6 -> the complex of Tab1/Tab2/Tab3 + Map3k7
- Eda -> Eda2r
- Eda2r --- the complex of Traf3/114697589 [TRAF3] + Traf6
- the complex of Traf3/114697589 [TRAF3] + Traf6 -> the complex of Tab1/Tab2/Tab3 + Map3k7
- 114708003 [BIRC2_3]/114708004 [BIRC2_3] ubiquitinates Ripk1
- Cyld -| Traf6
- Map3k7 -> Ikbkb (phosphorylation)
- Ikbkb phosphorylates Nfkbia
- Nfkbia -+- the complex of Nfkb1 + Rela
- the complex of Nfkb1 + Rela => 114708003 [BIRC2_3]/114708004 [BIRC2_3]; Xiap; Bcl2l1; Bcl2; Gadd45b/Gadd45g/Gadd45a; Traf1/Traf2; Bcl2a1; Nfkb2; Il1b; Tnf; Tnfaip3; Nfkbia; Ptgs2; 114707719 [CCL4] group (114707719 [CCL4], 114707726 [CCL4], 114707727 [CCL4], 114707728 [CCL4]); 114701719 [CXCL1_2_3]/114701735 [CXCL1_2_3]/114701736 [CXCL1_2_3]; Vcam1
- Nfkb1 => Cflar
- Cd14 -> Tlr4
- Tlr4 -> the complex of Tirap + Myd88; Ticam1
- Ticam1 -> the complex of Ripk1 + Traf6
- the complex of Ripk1 + Traf6 -> the complex of Tab1/Tab2/Tab3 + Map3k7
- the complex of Tirap + Myd88 -> the complex of Irak1/Irak4 + Traf6
- the complex of Irak1/Irak4 + Traf6 -> the complex of Tab1/Tab2/Tab3 + Map3k7
- Trim25/114707096 [TRIM25] ubiquitinates Rigi
- Rigi -> Traf2/Traf6
- Traf2/Traf6 -> the complex of Tab1/Tab2/Tab3 + Map3k7
- Ppp1r13l -| Rela
- Cd40lg -> Cd40
- Cd40 --- Traf6; the complex of Traf2 + Traf3/114697589 [TRAF3]
- the complex of Traf2 + Traf3/114697589 [TRAF3] -> Map3k14
- Map3k14 -> Chuk (phosphorylation)
- Chuk -> Nfkb2 (phosphorylation)
- 114708003 [BIRC2_3]/114708004 [BIRC2_3] ubiquitinates Traf3/114697589 [TRAF3]
- Csnk2a2 group (Csnk2a2, Csnk2a1, Csnk2b, 114707943 [CSNK2A]) phosphorylates Nfkbia
- Nfkbia -+- the complex of Nfkb1 + Rela
- the complex of Nfkb1 + Rela => Bcl2l1; Bcl2a1
- Nfkbia -+- the complex of Nfkb1 + Rela
- the complex of Nfkb1 + Rela => Plau; Bcl2l1
- Tnfsf11 -> Tnfrsf11a
- Tnfrsf11a --- the complex of Traf6 + Traf2
- the complex of Traf6 + Traf2 -> Map3k14; the complex of Tab1/Tab2/Tab3 + Map3k7
- the complex of Lta + Ltb -> Ltbr
- Ltbr --- the complex of Traf2 + Traf5; the complex of Traf2 + Traf3/114697589 [TRAF3]
- the complex of Traf2 + Traf5 -> Map3k14
- Map3k14 -> the complex of Tab1/Tab2/Tab3 + Map3k7
- the complex of Traf2 + Traf3/114697589 [TRAF3] -> Map3k14
- Tnfsf14 -> Ltbr
- Tnfsf13b -> Tnfrsf13c
- Tnfrsf13c --- the complex of Traf2 + Traf3/114697589 [TRAF3]
- the complex of Traf2 + Traf3/114697589 [TRAF3] -> Map3k14; Btk
- Btk -> the complex of Ikbkg + Chuk + Ikbkb
- Eda2r --- the complex of Traf3/114697589 [TRAF3] + Traf6
- the complex of Traf3/114697589 [TRAF3] + Traf6 -> Map3k14
- the complex of Relb + Nfkb2 => Ccl19; Ccl21; Cxcl12; Tnfsf13b; Icam1

Genes:
- Tradd (114681076): tumor necrosis factor receptor type 1-associated DEATH domain protein [K03171]
- Ube2i (114681219): SUMO-conjugating enzyme UBC9 [K10577]
- Rela (114682099): transcription factor p65 [K04735]
- Myd88 (114682503): myeloid differentiation primary response protein MyD88 [K04729]
- Nfkb1 (114683205): nuclear factor NF-kappa-B p105 subunit [K02580]
- Ticam1 (114685101): LOW QUALITY PROTEIN: TIR domain-containing adapter molecule 1 [K05842]
- Edaradd (114685110): ectodysplasin-A receptor-associated adapter protein [K23324]
- Malt1 (114685957): mucosa-associated lymphoid tissue lymphoma translocation protein 1 isoform X1 [K07369; EC 3.4.22.-]
- Tnfaip3 (114686120): tumor necrosis factor alpha-induced protein 3 isoform X1 [K11859; EC 3.4.19.12]
- Tab2 (114686371): TGF-beta-activated kinase 1 and MAP3K7-binding protein 2 [K04404]
- Tnfsf14 (114686544): tumor necrosis factor ligand superfamily member 14 [K05477]
- Card14 (114687822): caspase recruitment domain-containing protein 14 isoform X1 [K20913]
- Pias4 (114688119): LOW QUALITY PROTEIN: E3 SUMO-protein ligase PIAS4 [K16065; EC 2.3.2.27]
- Gadd45b (114688301): growth arrest and DNA damage-inducible protein GADD45 beta [K04402]
- Syk (114689480): tyrosine-protein kinase SYK isoform X1 [K05855; EC 2.7.10.2]
- Gadd45g (114689482): growth arrest and DNA damage-inducible protein GADD45 gamma [K04402]
- Cxcl12 (114689656): stromal cell-derived factor 1 isoform X1 [K10031]
- Ly96 (114690125): lymphocyte antigen 96 [K05400]
- Atm (114690277): serine-protein kinase ATM [K04728; EC 2.7.11.1]
- Parp1 (114690631): poly [ADP-ribose] polymerase 1 [K24070; EC 2.4.2.30]
- 114690779: tyrosine-protein kinase ZAP-70 [K07360; EC 2.7.10.2]
- Il1r1 (114690812): interleukin-1 receptor type 1 [K04386]
- Bcl2a1 (114690937): bcl-2-related protein A1 [K02162]
- Prkcb (114692203): protein kinase C beta type isoform X1 [K19662; EC 2.7.11.13]
- Plcg1 (114692579): 1-phosphatidylinositol 4,5-bisphosphate phosphodiesterase gamma-1 [K01116; EC 3.1.4.11]
- Cd40 (114692638): tumor necrosis factor receptor superfamily member 5 isoform X1 [K03160]
- Traf2 (114692795): TNF receptor-associated factor 2 isoform X1 [K03173; EC 2.3.2.27]
- Irak4 (114693067): interleukin-1 receptor-associated kinase 4 [K04733; EC 2.7.11.1]
- Nfkbia (114693378): NF-kappa-B inhibitor alpha [K04734]
- Pidd1 (114693765): p53-induced death domain-containing protein 1 isoform X1 [K10130]
- Card10 (114694236): caspase recruitment domain-containing protein 10 [K20912]
- Tab1 (114694280): TGF-beta-activated kinase 1 and MAP3K7-binding protein 1 isoform X2 [K04403]
- Tnfrsf13c (114694367): tumor necrosis factor receptor superfamily member 13C isoform X1 [K05151]
- Csnk2a2 (114694482): casein kinase II subunit alpha' isoform X1 [K03097; EC 2.7.11.1]
- Tnfsf13b (114695124): tumor necrosis factor ligand superfamily member 13B [K05476]
- Icam1 (114695207): intercellular adhesion molecule 1 isoform X1 [K06490]
- Map3k7 (114695419): mitogen-activated protein kinase kinase kinase 7 isoform X1 [K04427; EC 2.7.11.25]
- Nfkb2 (114696755): nuclear factor NF-kappa-B p100 subunit isoform X1 [K04469]
- 114696769: ubiquitin-conjugating enzyme E2 I [K10577]
- Ptgs2 (114696775): prostaglandin G/H synthase 2 [K11987; EC 1.14.99.1]
- Btk (114697015): tyrosine-protein kinase BTK [K07370; EC 2.7.10.2]
- Plcg2 (114697457): 1-phosphatidylinositol 4,5-bisphosphate phosphodiesterase gamma-2 [K05859; EC 3.1.4.11]
- 114697589: TNF receptor-associated factor 3 [K03174]
- Bcl10 (114698280): B-cell lymphoma/leukemia 10 isoform X1 [K07368]
- Trim25 (114699246): E3 ubiquitin/ISG15 ligase TRIM25 [K10652; EC 2.3.2.27]
- Tirap (114699775): toll-interleukin 1 receptor (TIR) domain-containing adaptor protein [K05403]
- Tnfsf11 (114699851): tumor necrosis factor ligand superfamily member 11 [K05473]
- Plau (114700209): urokinase-type plasminogen activator [K01348; EC 3.4.21.73]
- Lat (114700306): linker for activation of T-cells family member 1 isoform X1 [K07362]
- Erc1 (114700752): ELKS/Rab6-interacting/CAST family member 1 isoform X1 [K16072]
- Gadd45a (114700921): growth arrest and DNA damage-inducible protein GADD45 alpha [K04402]
- Ripk1 (114701254): receptor-interacting serine/threonine-protein kinase 1 [K02861; EC 2.7.11.1]
- Xiap (114701517): E3 ubiquitin-protein ligase XIAP [K04725; EC 2.3.2.27]
- Tab3 (114701666): TGF-beta-activated kinase 1 and MAP3K7-binding protein 3 isoform X1 [K12793]
- 114701719: C-X-C motif chemokine 3-like [K05505]
- 114701735: C-X-C motif chemokine 2-like [K05505]
- 114701736: growth-regulated alpha protein [K05505]
- Map3k14 (114702264): mitogen-activated protein kinase kinase kinase 14 isoform X2 [K04466; EC 2.7.11.25]
- Traf5 (114702410): TNF receptor-associated factor 5 [K09849]
- Bcl2 (114702810): apoptosis regulator Bcl-2 [K02161]
- Tnfrsf11a (114702813): tumor necrosis factor receptor superfamily member 11A isoform X1 [K05147]
- Traf3 (114703073): TNF receptor-associated factor 3 isoform X1 [K03174]
- Eda (114703172): ectodysplasin-A isoform X1 [K05480]
- Rigi (114703265): antiviral innate immune response receptor RIG-I isoform X1 [K12646; EC 5.6.2.6]
- Ccl21 (114703284): C-C motif chemokine 21 [K16062]
- Ccl19 (114703285): C-C motif chemokine 19 isoform X2 [K05512]
- Cflar (114704457): CASP8 and FADD-like apoptosis regulator isoform X1 [K04724]
- Traf1 (114704682): TNF receptor-associated factor 1 [K03172]
- Cd14 (114705140): LOW QUALITY PROTEIN: monocyte differentiation antigen CD14 [K04391]
- Card11 (114705511): caspase recruitment domain-containing protein 11 isoform X1 [K07367]
- Csnk2a1 (114705599): LOW QUALITY PROTEIN: casein kinase II subunit alpha [K03097; EC 2.7.11.1]
- Bcl2l1 (114705602): bcl-2-like protein 1 [K04570]
- Lck (114705667): tyrosine-protein kinase Lck [K05856; EC 2.7.10.2]
- Ikbkb (114705738): inhibitor of nuclear factor kappa-B kinase subunit beta isoform X1 [K07209; EC 2.7.11.10]
- Tlr4 (114705782): toll-like receptor 4 isoform X2 [K10160]
- Lta (114705803): lymphotoxin-alpha [K05468]
- Tnf (114705817): tumor necrosis factor [K03156]
- Ltb (114705820): lymphotoxin-beta isoform X2 [K03157]
- Csnk2b (114705884): casein kinase II subunit beta isoform X1 [K03115]
- Ikbkg (114706175): NF-kappa-B essential modulator isoform X1 [K07210]
- Irak1 (114706205): interleukin-1 receptor-associated kinase 1 isoform X3 [K04730; EC 2.7.11.1]
- Chuk (114706431): inhibitor of nuclear factor kappa-B kinase subunit alpha isoform X1 [K04467; EC 2.7.11.10]
- Eda2r (114706502): tumor necrosis factor receptor superfamily member 27 isoform X2 [K05163]
- Lbp (114706753): lipopolysaccharide-binding protein [K05399]
- Blnk (114706878): B-cell linker protein [K07371]
- 114707096: tripartite motif-containing protein 25 [K10652; EC 2.3.2.27]
- Cd40lg (114707230): CD40 ligand [K03161]
- Vcam1 (114707430): vascular cell adhesion protein 1 [K06527]
- 114707719: C-C motif chemokine 4-like [K12964]
- 114707726: C-C motif chemokine 4-like isoform X1 [K12964]
- 114707727: C-C motif chemokine 4-like [K12964]
- 114707728: C-C motif chemokine 4-like [K12964]
- 114707943: casein kinase II subunit alpha [K03097; EC 2.7.11.1]
- 114708003: baculoviral IAP repeat-containing protein 2/3 [K16060]
- 114708004: baculoviral IAP repeat-containing protein 2/3 [K16060]
- Prkcq (114708252): protein kinase C theta type isoform X1 [K18052; EC 2.7.11.13]
- Cyld (114708494): ubiquitin carboxyl-terminal hydrolase CYLD [K08601; EC 3.4.19.12]
- Tnfrsf1a (114708799): LOW QUALITY PROTEIN: tumor necrosis factor receptor superfamily member 1A [K03158]
- Ltbr (114708810): LOW QUALITY PROTEIN: tumor necrosis factor receptor superfamily member 3 [K03159]
- Edar (114708888): tumor necrosis factor receptor superfamily member EDAR [K05162]
- Il1b (114709520): interleukin-1 beta [K04519]
- Ppp1r13l (114709835): relA-associated inhibitor isoform X1 [K27356]
- Relb (114709874): transcription factor RelB isoform X1 [K09253]
- Lyn (114710233): tyrosine-protein kinase Lyn isoform X1 [K05854; EC 2.7.10.2]
- Traf6 (114710754): TNF receptor-associated factor 6 [K03175; EC 2.3.2.27]

Compounds on the reference map, across all species:
Calcium cation; Diacylglycerol; D-myo-Inositol 1,4,5-trisphosphate

Related pathways:
- Proteasome; Calcium signaling pathway; Cytokine-cytokine receptor interaction; Ubiquitin mediated proteolysis; Apoptosis; Osteoclast differentiation; Toll-like receptor signaling pathway; RIG-I-like receptor signaling pathway; T cell receptor signaling pathway; B cell receptor signaling pathway
